Organism: Planotetraspora kaengkrachanensis. Proteins placed by automatic annotation (unreviewed entries).

Sub-pathway: (S)-ureidoglycolate from allantoate (aminidohydrolase route)
Step 1 of 1: allantoicase (EC 3.5.3.4). Genes: alc (Pka01_02420, A0A8J3M4X2)
  allantoate + H2O = (S)-ureidoglycolate + urea [RHEA:11016]

Pathway: (S)-allantoin degradation (nitrogen metabolism) in Planotetraspora kaengkrachanensis.
